One subsystem of EMBL GEMs Oceanibacterium hippocampi CECT 7691, a genome-scale metabolic model of Oceanibacterium hippocampi CECT 7691: 4 reactions and 8 genes.
The model file names no subsystems; reactions are grouped by the subsystem or pathway that their identifiers have in BiGG, VMH, KEGG or MetaCyc, so a group may be only a fragment of its pathway.

1. Glutamine synthetase, EC 6.3.1.2
   ATP + L-Glutamate + Ammonium => ADP + L-Glutamine + H+ + Phosphate  (cytosol)
   Genes: WP_085881911.1 or WP_085885762.1

2. Glutamate synthase (NADPH), EC 1.4.1.13
   2-Oxoglutarate + L-Glutamine + H+ + NADPH => 2 L-Glutamate + NADP+  (cytosol)
   Genes: (WP_085881956.1 and WP_085881957.1) or (WP_085881957.1 and WP_085885118.1)

3. Glutamate dehydrogenase  NAD, EC 1.4.1.4
   L-Glutamate + H2O + NAD+ => 2-Oxoglutarate + H+ + NADH + Ammonium  (cytosol)
   Genes: WP_085881540.1 or WP_085881677.1

4. Glutamate dehydrogenase (NADP), EC 1.4.1.4
   L-Glutamate + H2O + NADP+ <=> 2-Oxoglutarate + H+ + NADPH + Ammonium  (cytosol)
   Genes: WP_085881540.1 or WP_085883196.1

Genes: WP_085881911.1, WP_085885762.1, WP_085881540.1, WP_085881677.1, WP_085883196.1, WP_085881956.1, WP_085881957.1, WP_085885118.1

Subsystem: Glutamate metabolism